Organism: Punica granatum
Source: MapMan bin assignment (PLAZA 5.0)

Biosynthesis (6):
PGR102G0600, PGR102G1321, PGR119G2200, PGR031G1704, PGR004G0845, PGR142G4015

Perception and signal transduction (29):
PGR004G2819, PGR031G0008, PGR031G0847, PGR031G1049, PGR031G1496, PGR031G2278, PGR031G2315, PGR031G3536, PGR042G0699, PGR042G1675, PGR042G3049, PGR042G3092, PGR042G3128, PGR042G3270, PGR042G3485, PGR083G0364, PGR083G0702, PGR083G1088, PGR083G1468, PGR083G2238, PGR102G0261, PGR102G0768, PGR119G0278, PGR119G1416, PGR119G2334,
PGR142G1104, PGR142G2837, PGR142G3188, PGR142G4077

Conjugation and degradation (8):
PGR142G3075 PGR102G1524 PGR102G1640 PGR031G3361 PGR102G0259 PGR102G0445 PGR044G2260 PGR102G3283

MapMan bin: Phytohormone action > brassinosteroid
Identifier: 11.3
Parent bin: Phytohormone action
Child terms with annotated genes: Phytohormone action > brassinosteroid > biosynthesis (6); Phytohormone action > brassinosteroid > perception and signal transduction (29); Phytohormone action > brassinosteroid > conjugation and degradation (8)
